Cell wall organisation > pectin > rhamnogalacturonan I > modification and degradation > alpha-L-arabinofuranosidase activities
Chenopodium quinoa, MapMan bin assignment (PLAZA 5.0)

Identifier: 21.3.2.2.4
Parent bin: Cell wall organisation > pectin > rhamnogalacturonan I > modification and degradation
Child terms with annotated genes: Cell wall organisation > pectin > rhamnogalacturonan I > modification and degradation > alpha-L-arabinofuranosidase activities > bifunctional alpha-L-arabinofuranosidase and beta-D-xylosidase (ASD) (6); Cell wall organisation > pectin > rhamnogalacturonan I > modification and degradation > alpha-L-arabinofuranosidase activities > bifunctional alpha-L-arabinofuranosidase and beta-D-xylosidase (BXL) (15)

Cell wall organisation > pectin > rhamnogalacturonan I > modification and degradation > alpha-L-arabinofuranosidase activities > bifunctional alpha-L-arabinofuranosidase and beta-D-xylosidase (ASD) (6):
LOC110715012 AUR62008291 AUR62031053 AUR62031052 LOC110711494 LOC110700468

Cell wall organisation > pectin > rhamnogalacturonan I > modification and degradation > alpha-L-arabinofuranosidase activities > bifunctional alpha-L-arabinofuranosidase and beta-D-xylosidase (BXL) (15):
LOC110692311, LOC110716937, LOC110706548, LOC110716732, AUR62042956, LOC110733061, LOC110713444, LOC110690248, LOC110697661, LOC110692522, LOC110734313, AUR62016098, AUR62016137, AUR62034083, AUR62032877
